Co-factor and vitamine metabolism > folate & vitamine K > vitamine K > naphthoate synthase
Eucalyptus grandis, MapMan bin assignment (MapMan 3, Phytozome 201)

Identifier: 18.5.2.5
Parent bin: Co-factor and vitamine metabolism > folate & vitamine K > vitamine K

Genes assigned to this bin (2):
- LOC104414191 (1,4-dihydroxy-2-naphthoyl-CoA synthase, peroxisomal)
- EUGRSUZ_H02570
